TRNA-queuosine biosynthesis in Bifidobacterium pullorum subsp. gallinarum

Class: tRNA modification. Proteins placed by automatic annotation (unreviewed entries).

Member: tRNA-guanosine(34) preQ1 transglycosylase (EC 2.4.2.29). Genes: tgt (BIGA_1532, A0A087AM64)
  7-aminomethyl-7-carbaguanine + guanosine(34) in tRNA = 7-aminomethyl-7-carbaguanosine(34) in tRNA + guanine [RHEA:24104]
